Pathway: Glycerophospholipid metabolism - Candidatus Mancarchaeum acidiphilum Mia14
KEGG pathway marh00564
Organism: Candidatus Mancarchaeum acidiphilum Mia14 (Prokaryotes > Archaea > Microcaldota > Mancarchaeum)
Genes are placed on KEGG's reference pathway by orthology. The organism may not use every step.
Only part of this genome's gene assignments is listed here.
Class: Metabolism > Lipid metabolism

## Reactions
- sn-Glycerol 1-phosphate => 3-(O-Geranylgeranyl)-sn-glycerol 1-phosphate. Geranylgeranyl diphosphate + sn-Glycerol 1-phosphate <=> Diphosphate + 3-(O-Geranylgeranyl)-sn-glycerol 1-phosphate (R04158, EC 2.5.1.41). Catalysed by phosphoglycerol geranylgeranyltransferase: Mia14_0378.
- 3-(O-Geranylgeranyl)-sn-glycerol 1-phosphate => 2,3-Bis-(O-geranylgeranyl)-sn-glycerol 1-phosphate. Geranylgeranyl diphosphate + 3-(O-Geranylgeranyl)-sn-glycerol 1-phosphate <=> Diphosphate + 2,3-Bis-(O-geranylgeranyl)-sn-glycerol 1-phosphate (R04520, EC 2.5.1.42). Catalysed by geranylgeranylglycerol-phosphate geranylgeranyltransferase: Mia14_0921.
- 2,3-Bis-(O-geranylgeranyl)-sn-glycerol 1-phosphate => CDP-2,3-bis-(O-geranylgeranyl)-sn-glycerol. CTP + 2,3-Bis-(O-geranylgeranyl)-sn-glycerol 1-phosphate <=> Diphosphate + CDP-2,3-bis-(O-geranylgeranyl)-sn-glycerol (R08966, EC 2.7.7.67). Catalysed by CDP-2,3-bis-(O-geranylgeranyl)-sn-glycerol synthase: Mia14_0125.
